UDP-alpha-D-xylose biosynthesis in Montanilutibacter psychrotolerans

Class: Nucleotide-sugar biosynthesis. Proteins placed by automatic annotation (unreviewed entries).

Other members. Genes: EER27_10880 (A0A3M8ST06), EER27_09010 (A0A3M8SUN0)
